Histidine biosynthesis in Demequina sediminis NBRC 112286

Genome GCF_030296675.1 (Actinomycetota); 8 of 11 orthologous groups present.

- PrsA, Phosphoribosylpyrophosphate synthetase (COG0462; EC 2.7.6.1): QUE44_RS08130 (WP_286214018.1, 326 aa)
- HisG, ATP phosphoribosyltransferase (COG0040; EC 2.4.2.17): QUE44_RS03880 (WP_286215961.1, 280 aa)
- HisI2, Phosphoribosyl-ATP pyrophosphohydrolase (COG0140; EC 3.6.1.31): QUE44_RS03875 (WP_286215960.1, 87 aa)
- HisI1, Phosphoribosyl-AMP cyclohydrolase (COG0139; EC 3.5.4.19): QUE44_RS04695 (WP_286216145.1, 118 aa)
- HisA, Phosphoribosylformimino-5-aminoimidazole carboxamide ribonucleotide (ProFAR) isomerase (COG0106; EC 5.3.1.16): QUE44_RS05375 (WP_286216684.1, 247 aa)
- HisF, Imidazole glycerol-phosphate, synthase subunit (COG0107; EC 4.3.2.10): QUE44_RS04715 (WP_286216149.1, 256 aa)
- HisH, Imidazole glycerol-phosphate synthase, glutamine amidotransferase subunit (COG0118; EC 4.3.2.10): QUE44_RS05380 (WP_286216301.1, 218 aa)
- HisB2, Imidazole glycerol-phosphate dehydratase (COG0131; EC 4.2.1.19): QUE44_RS05390 (WP_286216303.1, 199 aa)
Not found in this genome: HisB1/GmhB (COG0241), HIS2 (COG1387), HisD (COG0141)
